L-kynurenine degradation in Nocardioides piscis

Class: Amino-acid degradation. Proteins placed by automatic annotation (unreviewed entries).

Sub-pathway: L-alanine and anthranilate from L-kynurenine
Step 1 of 1: kynureninase (EC 3.7.1.3). Genes: kynU (G7071_07350, A0A6G7YEQ5)
  3-hydroxy-L-kynurenine + H2O = 3-hydroxyanthranilate + L-alanine + H(+) [RHEA:25143]
  L-kynurenine + H2O = anthranilate + L-alanine + H(+) [RHEA:16813]
